Reactions with no subsystem in Lachnoclostridium edouardi
Subsystem of 1926283.3 (emmamglass/ProbioticsAndWomensHealth), a genome-scale metabolic model of Lachnoclostridium edouardi. It holds 100 reactions and 127 genes.
The model names genes by KEGG entries, such as csh:Closa_0864. These are probably homologs, not this organism's own genes.

1. N-Acetylmuramoyl-Ala amidohydrolase, EC 3.5.1.28
   N-Acetylmuramoyl-Ala + H2O <=> N-Acetyl-D-muramoate + L-Alanine  (cytosol)
   Genes: csh:Closa_0864 or cbol:CGC65_06810 or cml:BN424_2767 or oih:OB0220 or pof:GS400_17020 or csh:Closa_2201 or roc:HF520_02550 or csh:Closa_0335 or dor:Desor_1520 or csr:Cspa_c56670 or pchi:PC41400_05035 or bha:BH3665 or spv:SPH_0067 or cth:Cthe_0605 or acel:acsn021_38240 or bcg:BCG9842_B5603 or gfe:Gferi_09825 or bmyc:DJ92_4924 or strn:SNAG_0077 or cbol:CGC65_10355 or acit:HPK19_19540 or pek:FFJ24_018405 or ssa:SSA_0257

2. Protein biosynthesis
   0.5 L-Alanine + 0.25 L-Arginine + 0.5 L-Asparagine + 0.5 L-Aspartate + 0.05 L-Cysteine + 0.25 L-Glutamine + 0.5 L-Glutamate + 0.5 Glycine + 0.05 L-Histidine + 0.5 L-Isoleucine + 0.5 L-Leucine + 0.5 L-Lysine + 0.25 L-Methionine + 0.5 L-Phenylalanine + 0.25 L-Proline + 0.5 L-Serine + 0.5 L-Threonine + 0.05 L-Tryptophan + 0.25 L-Tyrosine + 0.5 L-Valine + H2O + 20 ATP => Protein biosynthesis + 20 ADP + 20 Phosphate  (cytosol)

3. Biomass Reaction
   0.4 Protein biosynthesis + 0.15 RNA transcription + 0.05 DNA replication + 0.05 Lipid + 0.2 Cell Wall polymer + 0.2 Cofactor Pool + 20 H2O + 20 ATP => Biomass + 20 ADP + 20 Phosphate  (cytosol)

4. Fructokinase, EC 2.7.1.1, 2.7.1.4
   ATP + D-Fructose <=> D-fructose-6-phosphate + ADP + H+  (cytosol)
   Genes: cthm:CFE_0367 or blab:EYS05_09105

5. Cyanoglycoside glucohydrolase, EC 3.2.1.21
   Cyanoglycoside + H2O <=> Cyanohydrin + D-Glucose  (cytosol)
   Genes: lacy:A4V08_36015 or mfol:DXT68_14260 or noa:BKM31_32915

6. B-Galactosidase, EC 3.2.1.108, 3.2.1.23
   Galactose + D-Glucose => LACT + H2O  (cytosol)
   Genes: lrs:PX52LOC_03356

7. Purine-Nucleoside:Phosphate Ribosyltransferase, EC 2.4.2.1
   Purine + Ribose 1-phosphate => Nebularine + Phosphate  (cytosol)
   Genes: cso:CLS_28020

8. Citrate Oxaloacetate-Lyase (Forming Acetate From The Pro-S Carboxymethyl Group Of Citrate), EC 4.1.3.6
   Citrate <=> Acetate + Oxaloacetate  (cytosol)
   Genes: sgi:SGRAN_0512

9. O3-Acetyl-L-serine acetate-lyase (adding hydrogen sulfide), EC 2.5.1.47, 2.5.1.49
   O-Acetyl-L-serine + H2S2O3 + trdrd <=> Acetate + H+ + Sulfite + L-Cysteine + trdox  (cytosol)
   Genes: bhf:C3V43_04760 or cso:CLS_27330 or csh:Closa_2227 or anr:Ana3638_04095

10. Hydrogen Sulfide Nadp Oxidoreductase
   3 H2O + NADP + H2S <=> NADPH + 5 H+ + Sulfite  (cytosol)
   Genes: rpc:RPC_0660

11. Pled, EC 2.7.7.65
   2 GTP <=> cdiGMP + 2 PPi + 2 H+  (cytosol)
   Genes: tjr:TherJR_1765 or nao:Y958_19545 or gba:J421_2715 or pht:BLM14_10260 or mmaz:MmTuc01_3093 or caby:Cabys_1654 or dap:Dacet_1843 or hyo:NNO_1164 or paco:AACT_2886 or nap:C3L23_05350 or pek:FFJ24_001360 or sua:Saut_1873 or metm:MSMTP_1866 or dei:C4375_17490 or rgr:FZ934_05065 or kst:KSMBR1_1896 or cst:CLOST_0104

12. tRNA-guanine:queuine tRNA-ribosyltransferase, EC 2.4.2.29
   Base Q + tRNA guanine <=> tRNA queuine + Guanine  (cytosol)
   Genes: psf:PSE_3210 or cso:CLS_14040

13. ATP:N-acetyl-D-glucosamine 1-phosphotransferase, EC 2.7.1.162
   N-Acetyl-beta-D-glucosamine + ATP <=> 2-acetamido-2-deoxy-1-O-phosphonato-alpha-D-glucopyranose + ADP + H+  (cytosol)
   Genes: ngl:RG1141_CH40130 or sgn:SGRA_0649

14. Aconitate Hydratase, Glyoxysome, EC 4.2.1.3
   Citrate <=> Isocitrate  (cytosol)
   Genes: csh:Closa_2134 or capr:EQM14_05355

15. (FeFe)-hydrogenase, EC 1.12.7.2, 1.12.99.-
   2 H+ + 2 Reducedferredoxin <=> H2 + 2 Oxidizedferredoxin  (cytosol)
   Genes: eel:EUBELI_01405 or hor:Hore_02090 or csb:CLSA_c00340 or nth:Nther_0884

16. Hydrogen-sulfide:ferredoxin oxidoreductase, EC 1.8.7.1
   Selenite + 7 H+ + 6 Reducedferredoxin <=> Selenide + 3 H2O + 6 Oxidizedferredoxin  (cytosol)
   Genes: cso:CLS_16400

17. 2-oxoglutarate synthase, EC 1.2.7.3
   CO2 + H+ + Succinyl-CoA + Reducedferredoxin <=> CoA + 2-Oxoglutarate + Oxidizedferredoxin  (cytosol)
   Genes: tga:TGAM_1377 or eac:EAL2_c18400

18. Phenylacetyl-CoA oxygenase/reductase
   O2 + Phenylacetyl-CoA + H2 <=> 1,2-Dihydroxy-1,2-dihydrophenylacetyl-CoA  (cytosol)

19. 1,2-Dihydroxy-1,2-dihydrophenylacetyl-CoA Hydratase/Isomerase/Ketothiolase complex
   1,2-Dihydroxy-1,2-dihydrophenylacetyl-CoA + 2 H2O + CoA <=> Acetyl-CoA + H+ + (3S)-3-Hydroxyadipyl-CoA + H2  (cytosol)

20. Acetyl-Coa Carboxylase (Biotin-Dependent), EC 6.4.1.2
   Acetyl-CoA + Carboxybiotin-carboxyl-carrier protein <=> Malonyl-CoA + Holo-[carboxylase]  (cytosol)
   Genes: lfr:LC40_0226

21. B-Ketoacyl Synthetase (Octadecanoate)
   16 NADPH + Acetyl-CoA + 23 H+ + 8 Malonyl-CoA => ocdca + 7 H2O + 16 NADP + 9 CoA + 8 CO2  (cytosol)

22. Lysophospholipase L2 (2-acylglycerophosphotidate, n-C18:0), EC 3.1.1.5
   2-octadecanoyl-sn-glycerol 3-phosphate + H2O <=> 2 H+ + Glycerol-3-phosphate + ocdca  (cytosol)

23. Phosphatidylglycerol synthase (n-C16:0), EC 2.7.8.5
   CDP-1,2-dihexadecanoylglycerol + Glycerol-3-phosphate <=> Phosphatidylglycerophosphate dihexadecanoyl + CMP  (cytosol)

24. Lipid composition
   0.005 Phosphatidylglycerophosphate ditetradecanoyl + 0.005 Phosphatidylglycerophosphate dihexadecanoyl + 0.005 Phosphatidylglycerol dioctadecanoyl + 0.005 Diglucosyl-1,2 dipalmitoylglycerol + 0.005 Diglucosyl-1,2 dimyristoylglycerol + 0.005 Monoglucosyl-1,2 dipalmitoylglycerol + 0.005 Monoglucosyl-1,2 dimyristoylglycerol => Lipid  (cytosol)

25. Glycerol-3-Phosphate: Acyl-Coa Acyltransferase (16:0), EC 2.3.1.15
   H+ + Glycerol-3-phosphate + Palmitoyl-CoA <=> 1-hexadecanoyl-sn-glycerol 3-phosphate + CoA  (cytosol)

26. palmitoyl-1-acylglycerol-3-phosphate O-acyltransferase, EC 2.3.1.51
   Palmitoyl-CoA + 1-hexadecanoyl-sn-glycerol 3-phosphate <=> 1,2-dihexadecanoyl-sn-glycerol 3-phosphate + CoA  (cytosol)

27. CDP-diacylglycerol synthetase (n-C16:0), EC 2.7.7.41
   CTP + 1,2-dihexadecanoyl-sn-glycerol 3-phosphate <=> PPi + H+ + CDP-1,2-dihexadecanoylglycerol  (cytosol)

28. diacylglycerol kinase (n-C16:0), EC 2.7.1.107
   ATP + 1,2-Diacyl-sn-glycerol dihexadecanoyl <=> ADP + 1,2-dihexadecanoyl-sn-glycerol 3-phosphate  (cytosol)

29. Phosphatidylglycerol synthase (n-C14:0), EC 2.7.8.5
   CDP-1,2-ditetradecanoylglycerol + Glycerol-3-phosphate <=> CMP + Phosphatidylglycerophosphate ditetradecanoyl  (cytosol)

30. Lysophospholipase L2 (2-acylglycerophosphotidate, n-C14:0), EC 3.1.1.5
   2-tetradecanoyl-sn-glycerol 3-phosphate + H2O <=> 2 H+ + Glycerol-3-phosphate + Myristic acid  (cytosol)

31. glycerol-3-phosphate acyltransferase (C14:0), EC 2.3.1.15
   Glycerol-3-phosphate + Myristoyl-ACP <=> 1-tetradecanoyl-sn-glycerol 3-phosphate + ACP  (cytosol)

32. 1-tetradecanoyl-sn-glycerol 3-phosphate O-acyltransferase (n-C14:0), EC 2.3.1.51
   1-tetradecanoyl-sn-glycerol 3-phosphate + H+ + Myristoyl-ACP <=> 1,2-ditetradecanoyl-sn-glycerol 3-phosphate + ACP  (cytosol)

33. CDP-diacylglycerol synthetase (n-C14:0), EC 2.7.7.41
   1,2-ditetradecanoyl-sn-glycerol 3-phosphate + CTP <=> PPi + H+ + CDP-1,2-ditetradecanoylglycerol  (cytosol)

34. diacylglycerol kinase (n-C14:0), EC 2.7.1.107
   ATP + 1,2-Diacyl-sn-glycerol ditetradecanoyl <=> ADP + 1,2-ditetradecanoyl-sn-glycerol 3-phosphate  (cytosol)

35. Phospholipase A1 (phosphatidate, n-C14:0) (periplasm), EC 3.1.1.32
   H2O + 1,2-ditetradecanoyl-sn-glycerol 3-phosphate <=> H+ + Myristic acid + 2-tetradecanoyl-sn-glycerol 3-phosphate  (cytosol)

36. Phospholipase A1 (phosphatidate, n-C18:0) (periplasm), EC 3.1.1.32
   H2O + 1,2-dioctadecanoyl-sn-glycerol 3-phosphate <=> H+ + ocdca + 2-octadecanoyl-sn-glycerol 3-phosphate  (cytosol)

37. B-Ketoacyl Synthetase (Palmitate, N-C16:0)
   14 NADPH + Acetyl-CoA + 20 H+ + 7 Malonyl-CoA => 6 H2O + 14 NADP + 8 CoA + 7 CO2 + Palmitate  (cytosol)

38. biotin carboxylase, EC 6.3.4.14
   ATP + H2CO3 + Holo-[carboxylase] <=> Carboxybiotin-carboxyl-carrier protein + ADP + Phosphate + H+  (cytosol)
   Genes: bprs:CK3_20770

39. acetyl-CoA:phosphinothricin N-acetyltransferase, EC 2.3.1.183
   L-2-Amino-4-(hydroxymethylphosphinyl)butanoate + Acetyl-CoA <=> N-Acetylphinothricin + CoA + H+  (cytosol)
   Genes: sct:SCAT_p1305

40. Cofactor Pool
   0.005 ABEE + 0.005 Mn2+ + 0.005 Na+ + 0.005 Ca2+ + 0.005 K+ + 0.005 BIOT + 0.005 PAN + 0.005 Pyridoxol + 0.005 Folate + 0.005 Nicotinamide + 0.005 Riboflavin + 0.005 Thiamin + 0.005 Co2+ + 0.005 Mg + 0.005 Fe2+ + 0.005 Cl- + 0.005 Acetyl-CoA + 0.0005 CoA + 0.0005 FAD + 0.005 NAD + 0.005 NADH + 0.005 NADP + 0.005 NADPH + 0.005 ATP + 0.005 ADP + 0.5 Phosphate + 0.005 PPi + 0.005 GTP + 0.005 GDP => Cofactor Pool  (cytosol)

41. Fatty acid oxidation (tetradecanoate)
   6 NADH + PPi + AMP + 7 Acetyl-CoA + 7 H+ + 6 FADH2 => Myristic acid + 6 H2O + ATP + 6 NAD + 7 CoA + 6 FAD  (cytosol)

42. rxn41598_c, EC 1.18.6.2
   40 H2O + 40 ATP + N2 + 12 Reduced-ferredoxins <=> 40 ADP + 40 Phosphate + 2 NH3 + 26 H+ + 3 H2 + 12 Oxidized-ferredoxins  (cytosol)

43. RXN-11281
   neryl cation <=> alpha-terpinyl cation + H2  (cytosol)

44. RXN-11289
   Isopentenyldiphosphate + DMAPP + H2 <=> PPi + 4 H+ + neryl diphosphate  (cytosol)

45. RXN-11280
   neryl diphosphate + 3 H+ <=> neryl cation + PPi  (cytosol)

46. RXN-11287
   alpha-terpinyl cation <=> H+ + (-)-beta-Phellandrene  (cytosol)

47. rxn03282, EC 1.1.1.1
   5beta-Cholestane-3alpha,7alpha,26-triol + NAD <=> 3alpha,7alpha-Dihydroxy-5beta-cholestan-26-al + NADH + H+  (cytosol)
   Genes: dtu:Dtur_0334 or rho:RHOM_16595 or tpt:Tpet_0007 or bfr:BF1290 or bbi:BBIF_0901

48. NADH:(quinone-acceptor) oxidoreductase, EC 1.6.5.2
   Vitamin K + NADH + H+ <=> Reduced Vitamin K + NAD  (cytosol)
   Genes: pact:CA264_10595 or dwd:DSCW_49790 or dat:HRM2_16600 or cmc:CMN_00520

49. Glycodeoxycholate amidohydrolase, EC 3.5.1.24
   Glycodeoxycholate + H2O <=> Deoxycholate + Glycine  (cytosol)
   Genes: cbf:CLI_2250

50. Taurodeoxycholate amidohydrolase, EC 3.5.1.24
   Taurodeoxycholate + H2O <=> Taurine + Deoxycholate  (cytosol)
   Genes: cbf:CLI_2250

51. Acylphosphatase, EC 3.6.1.7
   H2O + 1,3-Bisphospho-D-glycerate => Phosphate + H+ + 3-Phosphoglycerate  (cytosol)
   Genes: rum:CK1_15480

52. 3'(2'),5'-BISPHOSPHATE-NUCLEOTIDASE-RXN, EC 3.1.3.7
   H2O + Adenosine 3-5-bisphosphate => Phosphate + AMP  (cytosol)
   Genes: csh:Closa_1697 or kst:KSMBR1_2007 or dat:HRM2_10850 or csh:Closa_3385 or cow:Calow_0870 or cso:CLS_08690 or emi:Emin_0675

53. N-acyl-L-homoserine-lactone lactonohydrolase, EC 3.1.1.81
   N-Acyl-L-homoserine lactone + H2O <=> N-Acyl-L-homoserine + H+  (cytosol)
   Genes: dku:Desku_0586

54. 4-(phosphonooxy)threonine:NAD oxidoreductase, EC 1.1.1.262
   NAD + 4-(Phosphonooxy)-threonine => NADH + CO2 + 3-Amino-2-oxopropyl phosphate  (cytosol)
   Genes: rhk:Kim5_PC00514 or rhj:HZY79_12550 or sted:SPTER_01350 or dsy:DSY3455

55. Os03g0599800 protein, EC 5.4.99.30
   UDP-L-arabinofuranose <=> UDP-L-arabinose  (cytosol)
   Genes: csh:Closa_3832

56. UDP-glucose:ditrans,octacis-undecaprenyl-phosphate glucose phosphotransferase, EC 2.7.8.31
   (2Z,6Z,10Z,14Z,18Z,22Z,26Z,30Z,34E,38E)-3,7,11,15,19,23,27,31,35,39,43-undecamethyltetratetraconta-2,6,10,14,18,22,26,30,34,38,42-undecaen-1-yl phosphate + UDP-glucose <=> alpha-D-Glucopyranosyl-diphospho-ditrans,octacis-undecaprenol + UMP  (cytosol)
   Genes: agv:OJF2_64560 or nim:W01_08590

57. [enzyme]-S-sulfanylcysteine:tRNA-uridine sulfurtransferase(ATP-hydrolysing), EC 2.8.1.4
   tRNA uridine + C15812 + ATP <=> tRNA containing s2U + C15811 + PPi + AMP  (cytosol)
   Genes: csh:Closa_3293 or rxy:Rxyl_1354

58. Histidinol dehydrogenase, EC 1.1.1.23
   H2O + 2 NAD + L-Histidinol <=> 2 NADH + 3 H+ + L-Histidine  (cytosol)
   Genes: cbol:CGC65_14325

59. Dihydrolipoamide Dehydrogenase, EC 1.8.1.4
   Dihydrolipoamide + NAD <=> Lipoamide + NADH + H+  (cytosol)
   Genes: csh:Closa_2861

60. 3-Methyl-2-Oxobutanoate:Lipoamide Oxidoreductase(Decarboxylating And Acceptor-2-Methylpropanoylating), EC 1.2.4.4
   H+ + 3-Methyl-2-oxobutanoate + Lipoamide => S-(2-Methylpropionyl)-dihydrolipoamide + CO2  (cytosol)
   Genes: phm:PSMK_10410

61. 2-oxoisovalerate dehydrogenase, putative / 3-methyl-2-oxobutanoate dehydrogenase, putative / branched-chain alpha-keto acid dehydrogenase E1 alpha subunit, putative, EC 1.2.4.4
   2-Oxo-3-methylvalerate + H+ + Lipoamide <=> S-(2-Methylbutanoyl)-dihydrolipoamide + CO2  (cytosol)
   Genes: phm:PSMK_10410

62. ATP:adenylylsulfate 3'-phosphotransferase, EC 2.7.1.25
   Adenylylselenate + ATP <=> 3'-Phosphoadenylylselenate + ADP + H+  (cytosol)
   Genes: xau:Xaut_1400 or pcay:FRD00_13355 or brq:CIT40_27720 or asz:ASN_3690 or pmob:HG718_01310 or brk:CWS35_01960

63. Selenocystathionine Lysteine-lyase (deaminating), EC 4.4.1.1
   Selenocystathionine + H2O <=> Selenocysteine + NH3 + 2-Oxobutyrate  (cytosol)
   Genes: gms:SOIL9_56280

64. (S)-2-Aceto-2-hydroxybutanoate pyruvate-lyase (carboxylating), EC 2.2.1.6
   2-Oxobutyrate + 2-Hydroxyethyl-ThPP <=> TPP + 2-Aceto-2-hydroxybutanoate  (cytosol)
   Genes: csh:Closa_2207 or dvm:DvMF_2624 or csh:Closa_0571 or cbol:CGC65_04640

65. (S)-2-Acetolactate pyruvate-lyase (carboxylating), EC 2.2.1.6
   2-Hydroxyethyl-ThPP + Pyruvate <=> TPP + (2S)-2-hydroxy-2-methyl-3-oxobutanoate  (cytosol)
   Genes: csh:Closa_2207 or dvm:DvMF_2624 or csh:Closa_0571 or cbol:CGC65_04640

66. 2-Acetolactate pyruvate-lyase (carboxylating), EC 2.2.1.6
   Pyruvate + 2-Hydroxyethyl-ThPP <=> TPP + ALCTT  (cytosol)
   Genes: csh:Closa_2207 or dvm:DvMF_2624 or csh:Closa_0571 or cbol:CGC65_04640

67. R05659
   2-Inosose => D-2,3-Diketo 4-deoxy-epi-inositol + H2O  (cytosol)
   Genes: byl:A4V09_01420

68. 2-dehydro-L-idonate:NADP+ 5-oxidoreductase, EC 1.1.1.274
   2-Dehydro-D-galactonate + NADP <=> 2,5-diketo-D-gluconate + NADPH + H+  (cytosol)
   Genes: acto:C3V41_00265 or frn:F1C15_05690

69. Monocarboxylic acid amide amidohydrolase, EC 3.5.1.4
   Monocarboxylic acid amide + H2O <=> NH3 + Carboxylic acid  (cytosol)
   Genes: vei:Veis_0353 or lagg:B0E33_10030 or csh:Closa_2302

70. Atp:L-Selenomethione S-Adenosyltransferase, EC 2.5.1.6
   H2O + ATP + Selenomethionine <=> Se-Adenosylselenomethionine + Phosphate + PPi + H+  (cytosol)
   Genes: bprs:CK3_12070

71. dTDPglucose 4-epimerase, EC 5.1.3.2
   dTDPglucose <=> dTDP-galactose  (cytosol)
   Genes: cbol:CGC65_06735 or bprs:CK3_24210

72. Acetaldehyde oxime hydro-lyase, EC 4.99.1.5
   Aldoxime <=> H2O + R-CN  (cytosol)
   Genes: noh:G5V57_16060

73. rxn02425
   H2O + L-methylmalonyl-CoA => Methylmalonate + CoA + H+  (cytosol)
   Genes: sulz:C1J03_12340

74. UDP-N-acetyl-D-glucosamine:protein-O-beta-N-acetyl-D-glucosaminyl transferase, EC 2.4.1.255
   [Protein]-L-serine + UDP-N-acetylglucosamine <=> [Protein]-3-O-(N-acetyl-D-glucosaminyl)-L-serine + UDP  (cytosol)
   Genes: gmr:GmarT_02750

75. Fadh2:Nad+ Oxidoreductase, EC 1.5.1.37
   NADH + FAD + H+ <=> NAD + FADH2  (cytosol)
   Genes: psil:PMA3_18105

76. Reduced-Riboflavin:Nad+ Oxidoreductase, EC 1.5.1.30, 1.5.1.41
   NADH + 2 H+ + Riboflavin <=> Reduced riboflavin + NAD  (cytosol)
   Genes: psil:PMA3_18105

77. Udp-N-Acetyl-D-Galactosamine:D-Glucuronyl-N-Acetyl-1,3-Beta-D-Galactosaminylproteoglycan Beta-1,4-N-Acetylgalactosaminyltransferase, EC 2.4.1.175
   D-Glucuronyl-N-acetyl-1,3-beta-D-galactosaminylproteoglycan + UDP-N-acetyl-D-galactosamine <=> N-Acetyl-beta-D-galactosaminyl-1,4-beta-D-glucuronyl-N-acetyl-1,3- beta-D-galactosaminylproteoglycan + UDP  (cytosol)
   Genes: ifl:C1H71_08995

78. Alpha-D-Glucuronate:N-Acetyl-Beta-D-Galactosaminyl-(1->4)-Beta-D-Glucuronosyl-Proteoglycan 3-Beta-Glucuronosyltransferase, EC 2.4.1.226
   N-Acetyl-beta-D-galactosaminyl-(1->4)-beta-D- glucuronosylproteoglycan + UDPglucuronate <=> beta-D-Glucuronosyl-(1->3)-N-acetyl-beta-D-galactosaminyl-(1->4)- beta-D-glucuronosylproteoglycan + UDP  (cytosol)
   Genes: ifl:C1H71_08995

79. Methanol Hydrogen Peroxide Oxidoreductase, EC 1.11.1.21, 1.11.1.6, 1.11.1.7
   Methanol + H2O2 => 2 H2O + Formaldehyde  (cytosol)
   Genes: rsa:RSal33209_0845

80. CTP:tRNA cytidylyltransferase, EC 2.7.7.72
   tRNA with a 3' cytidine + CTP <=> tRNA with a 3' CC + PPi + H+  (cytosol)
   Genes: cbol:CGC65_02765

81. ATP:tRNA adenylyltransferase, EC 2.7.7.72
   tRNA with a 3' CC + ATP <=> tRNA with a 3' CCA end + PPi + H+  (cytosol)
   Genes: cbol:CGC65_02765

82. Ferrocytochrome C Oxygen Oxidoreductase
   3 O2 + 12 H+ + 4 Cytochrome c2+ <=> 6 H2O + 4 Cytochrome c3+  (cytosol)

83. Nitrite:Nitrite Oxidoreductase, EC 1.7.6.1
   3 Nitrite <=> Nitrate + 2 NO + H2O + H+  (cytosol)

84. Nitric Oxide,Nad(P)H:Oxygen Oxidoreductase, EC 1.14.12.17
   2 O2 + 2 NO + NADH-P-OR-NOP <=> H+ + 2 Nitrate + NAD(P)+  (cytosol)

85. 4-Aminobenzoate Hydroxylase, EC 1.14.13.27
   O2 + 2 H+ + ABEE + NADH-P-OR-NOP <=> p-Aminophenol + H2O + CO2 + NAD(P)+  (cytosol)

86. DNA replication
   dATP + 0.5 dCTP + TTP + 0.5 dGTP + 4 ATP + H2O => DNA replication + 4 ADP + 4 Phosphate + PPi  (cytosol)

87. palmitoyl-UDP-glucosyltransferase (monoglucosyl)
   1,2-Diacyl-sn-glycerol dihexadecanoyl + UDP-glucose <=> UDP + Monoglucosyl-1,2 dipalmitoylglycerol  (cytosol)

88. palmitoyl-UDP-glucosyltransferase (diglucosyl)
   Monoglucosyl-1,2 dipalmitoylglycerol + UDP-glucose <=> Diglucosyl-1,2 dipalmitoylglycerol + UDP  (cytosol)

89. myristoyl-UDP-glucosyltransferase (monoglucosyl)
   1,2-Diacyl-sn-glycerol ditetradecanoyl + UDP-glucose <=> UDP + Monoglucosyl-1,2 dimyristoylglycerol  (cytosol)

90. myristoyl-UDP-glucosyltransferase (diglucosyl)
   Monoglucosyl-1,2 dimyristoylglycerol + UDP-glucose <=> Diglucosyl-1,2 dimyristoylglycerol + UDP  (cytosol)

91. alcohol dehydrogenase [NAD(P)+], EC 1.1.1.71
   NAD + Fenchyl alcohol <=> NADH + H+ + Geranial  (cytosol)

92. Aldehyde Dehydrogenase [Nad(P)+], EC 1.2.1.5
   Geranial + H2O + NAD + 2 H+ <=> NADH + Decanoate  (cytosol)

93. RNA transcription
   0.5 CTP + 0.5 UTP + 2 ATP + 0.5 GTP + H2O => RNA transcription + 2 ADP + 2 Phosphate + PPi  (cytosol)

94. Teichoic acid biosynthesis
   N-Acetyl-beta-D-mannosaminyl-1,4-N-acetyl-D- glucosaminyldiphosphoundecaprenol + CDPglycerol => CMP + Teichoic acid  (cytosol)

95. Gram positive cell wall biosynthesis
   0.05 Teichoic acid + 1.5 generic peptidoglycan (mass) => Cell Wall polymer  (cytosol)

96. Peptidoglycan synthesis
   Undecaprenyl-diphospho-N-acetylmuramoyl-(N-acetylglucosamine)-L-alanyl-gamma-D-glutamyl-L-lysyl-D-alanyl-D-alanine + Undecaprenyl-diphospho-N-acetylmuramoyl--N-acetylglucosamine-L-ala-D-glu-meso-2-6-diaminopimeloyl-D-ala-D-ala + 4 ATP + H2O => generic peptidoglycan (mass) + Bactoprenyl diphosphate + 0.5 D-Alanine + 4 ADP + 4 Phosphate  (cytosol)

97. L-Serine hydro-lyase (adding homocysteine), EC 4.2.1.22
   L-Serine + Homocysteine <=> H2O + Cystathionine  (cytosol)

98. Sodium Pump, EC 3.6.3.9, 7.2.2.l
   H2O [extracellular] + ATP [cytosol] + 2 K+ [extracellular] + 3 Na+ [extracellular] <=> ADP [cytosol] + Phosphate [cytosol] + H+ [cytosol] + 2 K+ [cytosol] + 3 Na+ [cytosol]

99. cardiolipin synthase (periplasmic, n-C18:0)
   2 Phosphatidylglycerol dioctadecanoyl <=> cardiolipin tetraoctadecanoyl + Glycerol  (cytosol)

100. cardiolipin hydrolase (periplasm, n-C18:0)
   cardiolipin tetraoctadecanoyl + H2O <=> 1,2-dioctadecanoyl-sn-glycerol 3-phosphate + Phosphatidylglycerol dioctadecanoyl  (cytosol)

Genes: csh:Closa_0864, cbol:CGC65_06810, cml:BN424_2767, oih:OB0220, pof:GS400_17020, csh:Closa_2201, roc:HF520_02550, csh:Closa_0335, dor:Desor_1520, csr:Cspa_c56670, pchi:PC41400_05035, bha:BH3665, spv:SPH_0067, cth:Cthe_0605, acel:acsn021_38240, bcg:BCG9842_B5603, gfe:Gferi_09825, bmyc:DJ92_4924, strn:SNAG_0077, cbol:CGC65_10355, acit:HPK19_19540, pek:FFJ24_018405, ssa:SSA_0257, cthm:CFE_0367, blab:EYS05_09105, lacy:A4V08_36015, mfol:DXT68_14260, noa:BKM31_32915, cso:CLS_28020, sgi:SGRAN_0512, tjr:TherJR_1765, nao:Y958_19545, gba:J421_2715, pht:BLM14_10260, mmaz:MmTuc01_3093, caby:Cabys_1654, dap:Dacet_1843, hyo:NNO_1164, paco:AACT_2886, nap:C3L23_05350, pek:FFJ24_001360, sua:Saut_1873, metm:MSMTP_1866, dei:C4375_17490, rgr:FZ934_05065, kst:KSMBR1_1896, cst:CLOST_0104, psf:PSE_3210, cso:CLS_14040, ngl:RG1141_CH40130, sgn:SGRA_0649, csh:Closa_2134, capr:EQM14_05355, eel:EUBELI_01405, hor:Hore_02090, csb:CLSA_c00340, nth:Nther_0884, dtu:Dtur_0334, rho:RHOM_16595, tpt:Tpet_0007, bfr:BF1290, bbi:BBIF_0901, pact:CA264_10595, dwd:DSCW_49790, dat:HRM2_16600, cmc:CMN_00520, cso:CLS_16400, cbf:CLI_2250, rum:CK1_15480, csh:Closa_1697, kst:KSMBR1_2007, dat:HRM2_10850, csh:Closa_3385, cow:Calow_0870, cso:CLS_08690, emi:Emin_0675, dku:Desku_0586, rhk:Kim5_PC00514, rhj:HZY79_12550, sted:SPTER_01350, dsy:DSY3455, tga:TGAM_1377, eac:EAL2_c18400, csh:Closa_3832, agv:OJF2_64560, nim:W01_08590, csh:Closa_3293, rxy:Rxyl_1354, cbol:CGC65_14325, csh:Closa_2861, xau:Xaut_1400, pcay:FRD00_13355, brq:CIT40_27720, asz:ASN_3690, pmob:HG718_01310, brk:CWS35_01960, gms:SOIL9_56280, byl:A4V09_01420, rpc:RPC_0660, acto:C3V41_00265, frn:F1C15_05690, csh:Closa_2207, dvm:DvMF_2624, csh:Closa_0571, cbol:CGC65_04640, vei:Veis_0353, lagg:B0E33_10030, csh:Closa_2302, bprs:CK3_12070, cbol:CGC65_06735, bprs:CK3_24210, lrs:PX52LOC_03356, bprs:CK3_20770, phm:PSMK_10410, bhf:C3V43_04760, cso:CLS_27330, csh:Closa_2227, anr:Ana3638_04095, noh:G5V57_16060, lfr:LC40_0226, sulz:C1J03_12340, sct:SCAT_p1305, gmr:GmarT_02750, psil:PMA3_18105, ifl:C1H71_08995, rsa:RSal33209_0845, cbol:CGC65_02765